A KEGG organism pathway
Organism: Salinisphaera sp. LB1 (Prokaryotes > Bacteria > other Gammaproteobacteria > Salinisphaera)
Genes are placed on KEGG's reference pathway by orthology. The organism may not use every step.

[Reaction sequence 1]
1. Palmitoyl-CoA => trans-Hexadec-2-enoyl-CoA. Palmitoyl-CoA + FAD <=> trans-Hexadec-2-enoyl-CoA + FADH2 (R01279, EC 1.3.8.7, 1.3.99.-). Catalysed by acyl-CoA dehydrogenase: SALB1_2691; acyl-CoA dehydrogenase: SALB1_0359, SALB1_2883, SALB1_1783, SALB1_3171.
2. trans-Hexadec-2-enoyl-CoA <=> (S)-3-Hydroxyhexadecanoyl-CoA. (S)-3-Hydroxyhexadecanoyl-CoA <=> trans-Hexadec-2-enoyl-CoA + H2O (R04738, EC 4.2.1.17). Catalysed by 3-hydroxyacyl-CoA dehydrogenase / enoyl-CoA hydratase / 3-hydroxybutyryl-CoA epimerase / enoyl-CoA isomerase: SALB1_2452.
3. (S)-3-Hydroxyhexadecanoyl-CoA <=> 3-Oxopalmitoyl-CoA. (S)-3-Hydroxyhexadecanoyl-CoA + NAD+ <=> 3-Oxopalmitoyl-CoA + NADH + H+ (R04737, EC 1.1.1.35). Catalysed by 3-hydroxyacyl-CoA dehydrogenase / enoyl-CoA hydratase / 3-hydroxybutyryl-CoA epimerase / enoyl-CoA isomerase: SALB1_2452; 3-hydroxyacyl-CoA dehydrogenase: SALB1_2696.
4. 3-Oxopalmitoyl-CoA <=> Tetradecanoyl-CoA + Acetyl-CoA. Tetradecanoyl-CoA + Acetyl-CoA <=> CoA + 3-Oxopalmitoyl-CoA (R03991, EC 2.3.1.16). Catalysed by acetyl-CoA acyltransferase: SALB1_2453.
5. Tetradecanoyl-CoA => trans-Tetradec-2-enoyl-CoA. Tetradecanoyl-CoA + FAD <=> trans-Tetradec-2-enoyl-CoA + FADH2 (R03990, EC 1.3.8.7, 1.3.99.-). Catalysed by acyl-CoA dehydrogenase: SALB1_2691; acyl-CoA dehydrogenase: SALB1_0359, SALB1_2883, SALB1_1783, SALB1_3171.
6. trans-Tetradec-2-enoyl-CoA <=> (S)-3-Hydroxytetradecanoyl-CoA. (S)-3-Hydroxytetradecanoyl-CoA <=> trans-Tetradec-2-enoyl-CoA + H2O (R04740, EC 4.2.1.17). Catalysed by 3-hydroxyacyl-CoA dehydrogenase / enoyl-CoA hydratase / 3-hydroxybutyryl-CoA epimerase / enoyl-CoA isomerase: SALB1_2452.
7. (S)-3-Hydroxytetradecanoyl-CoA <=> 3-Oxotetradecanoyl-CoA. (S)-3-Hydroxytetradecanoyl-CoA + NAD+ <=> 3-Oxotetradecanoyl-CoA + NADH (R04739, EC 1.1.1.35). Catalysed by 3-hydroxyacyl-CoA dehydrogenase / enoyl-CoA hydratase / 3-hydroxybutyryl-CoA epimerase / enoyl-CoA isomerase: SALB1_2452; 3-hydroxyacyl-CoA dehydrogenase: SALB1_2696.
8. 3-Oxotetradecanoyl-CoA <=> Lauroyl-CoA + Acetyl-CoA. Lauroyl-CoA + Acetyl-CoA <=> CoA + 3-Oxotetradecanoyl-CoA (R03858, EC 2.3.1.16). Catalysed by acetyl-CoA acyltransferase: SALB1_2453.
9. Lauroyl-CoA => 2-trans-Dodecenoyl-CoA. Lauroyl-CoA + FAD <=> 2-trans-Dodecenoyl-CoA + FADH2 (R03857, EC 1.3.8.7, 1.3.99.-). Catalysed by acyl-CoA dehydrogenase: SALB1_2691; acyl-CoA dehydrogenase: SALB1_0359, SALB1_2883, SALB1_1783, SALB1_3171.
10. 2-trans-Dodecenoyl-CoA <=> (S)-3-Hydroxydodecanoyl-CoA. (S)-3-Hydroxydodecanoyl-CoA <=> 2-trans-Dodecenoyl-CoA + H2O (R04170, EC 4.2.1.17). Catalysed by 3-hydroxyacyl-CoA dehydrogenase / enoyl-CoA hydratase / 3-hydroxybutyryl-CoA epimerase / enoyl-CoA isomerase: SALB1_2452.
11. (S)-3-Hydroxydodecanoyl-CoA <=> 3-Oxododecanoyl-CoA. (S)-3-Hydroxydodecanoyl-CoA + NAD+ <=> 3-Oxododecanoyl-CoA + NADH + H+ (R04741, EC 1.1.1.35). Catalysed by 3-hydroxyacyl-CoA dehydrogenase / enoyl-CoA hydratase / 3-hydroxybutyryl-CoA epimerase / enoyl-CoA isomerase: SALB1_2452; 3-hydroxyacyl-CoA dehydrogenase: SALB1_2696.
12. 3-Oxododecanoyl-CoA <=> Decanoyl-CoA + Acetyl-CoA. Decanoyl-CoA + Acetyl-CoA <=> CoA + 3-Oxododecanoyl-CoA (R04742, EC 2.3.1.16). Catalysed by acetyl-CoA acyltransferase: SALB1_2453.
13. Decanoyl-CoA => trans-Dec-2-enoyl-CoA. Decanoyl-CoA + FAD <=> trans-Dec-2-enoyl-CoA + FADH2 (R04754, EC 1.3.8.7, 1.3.99.-). Catalysed by acyl-CoA dehydrogenase: SALB1_2691; acyl-CoA dehydrogenase: SALB1_0359, SALB1_2883, SALB1_1783, SALB1_3171.
14. trans-Dec-2-enoyl-CoA <=> (S)-Hydroxydecanoyl-CoA. (S)-Hydroxydecanoyl-CoA <=> trans-Dec-2-enoyl-CoA + H2O (R04744, EC 4.2.1.17). Catalysed by 3-hydroxyacyl-CoA dehydrogenase / enoyl-CoA hydratase / 3-hydroxybutyryl-CoA epimerase / enoyl-CoA isomerase: SALB1_2452.
15. (S)-Hydroxydecanoyl-CoA <=> 3-Oxodecanoyl-CoA. (S)-Hydroxydecanoyl-CoA + NAD+ <=> 3-Oxodecanoyl-CoA + NADH + H+ (R04743, EC 1.1.1.35). Catalysed by 3-hydroxyacyl-CoA dehydrogenase: SALB1_2696.
16. 3-Oxodecanoyl-CoA <=> Octanoyl-CoA + Acetyl-CoA. Octanoyl-CoA + Acetyl-CoA <=> CoA + 3-Oxodecanoyl-CoA (R03778, EC 2.3.1.16). Catalysed by acetyl-CoA acyltransferase: SALB1_2453.
17. Octanoyl-CoA => trans-Oct-2-enoyl-CoA. Octanoyl-CoA + FAD <=> trans-Oct-2-enoyl-CoA + FADH2 (R03777, EC 1.3.8.7, 1.3.99.-). Catalysed by acyl-CoA dehydrogenase: SALB1_2691; acyl-CoA dehydrogenase: SALB1_0359, SALB1_2883, SALB1_1783, SALB1_3171.
18. trans-Oct-2-enoyl-CoA <=> (S)-3-Hydroxyoctanoyl-CoA. (S)-3-Hydroxyoctanoyl-CoA <=> trans-Oct-2-enoyl-CoA + H2O (R04746, EC 4.2.1.17). Catalysed by 3-hydroxyacyl-CoA dehydrogenase / enoyl-CoA hydratase / 3-hydroxybutyryl-CoA epimerase / enoyl-CoA isomerase: SALB1_2452.
19. (S)-3-Hydroxyoctanoyl-CoA <=> 3-Oxooctanoyl-CoA. (S)-3-Hydroxyoctanoyl-CoA + NAD+ <=> 3-Oxooctanoyl-CoA + NADH + H+ (R04745, EC 1.1.1.35). Catalysed by 3-hydroxyacyl-CoA dehydrogenase / enoyl-CoA hydratase / 3-hydroxybutyryl-CoA epimerase / enoyl-CoA isomerase: SALB1_2452; 3-hydroxyacyl-CoA dehydrogenase: SALB1_2696.
20. 3-Oxooctanoyl-CoA <=> Hexanoyl-CoA + Acetyl-CoA. Hexanoyl-CoA + Acetyl-CoA <=> CoA + 3-Oxooctanoyl-CoA (R04747, EC 2.3.1.16). Catalysed by acetyl-CoA acyltransferase: SALB1_2453.
21. Hexanoyl-CoA => trans-Hex-2-enoyl-CoA. Hexanoyl-CoA + FAD <=> trans-Hex-2-enoyl-CoA + FADH2 (R04751, EC 1.3.8.7, 1.3.99.-). Catalysed by acyl-CoA dehydrogenase: SALB1_2691; acyl-CoA dehydrogenase: SALB1_0359, SALB1_2883, SALB1_1783, SALB1_3171.
22. trans-Hex-2-enoyl-CoA <=> (S)-Hydroxyhexanoyl-CoA. (S)-Hydroxyhexanoyl-CoA <=> trans-Hex-2-enoyl-CoA + H2O (R04749, EC 4.2.1.17). Catalysed by 3-hydroxyacyl-CoA dehydrogenase / enoyl-CoA hydratase / 3-hydroxybutyryl-CoA epimerase / enoyl-CoA isomerase: SALB1_2452.
23. (S)-Hydroxyhexanoyl-CoA <=> 3-Oxohexanoyl-CoA. (S)-Hydroxyhexanoyl-CoA + NAD+ <=> 3-Oxohexanoyl-CoA + NADH + H+ (R04748, EC 1.1.1.35). Catalysed by 3-hydroxyacyl-CoA dehydrogenase / enoyl-CoA hydratase / 3-hydroxybutyryl-CoA epimerase / enoyl-CoA isomerase: SALB1_2452; 3-hydroxyacyl-CoA dehydrogenase: SALB1_2696.
24. 3-Oxohexanoyl-CoA <=> Butanoyl-CoA + Acetyl-CoA. Acetyl-CoA + Butanoyl-CoA <=> CoA + 3-Oxohexanoyl-CoA (R01177, EC 2.3.1.16, 2.3.1.9). Catalysed by acetyl-CoA C-acetyltransferase: SALB1_2681, SALB1_1680, SALB1_0880, SALB1_0121; acetyl-CoA acyltransferase: SALB1_2453.
25. Butanoyl-CoA => Crotonoyl-CoA. Butanoyl-CoA + FAD <=> FADH2 + Crotonoyl-CoA (R01175, EC 1.3.8.7, 1.3.99.-). Catalysed by acyl-CoA dehydrogenase: SALB1_2691; acyl-CoA dehydrogenase: SALB1_0359, SALB1_2883, SALB1_1783, SALB1_3171.
26. Crotonoyl-CoA <=> (S)-3-Hydroxybutanoyl-CoA. (S)-3-Hydroxybutanoyl-CoA <=> Crotonoyl-CoA + H2O (R03026, EC 4.2.1.17). Catalysed by 3-hydroxyacyl-CoA dehydrogenase / enoyl-CoA hydratase / 3-hydroxybutyryl-CoA epimerase / enoyl-CoA isomerase: SALB1_2452.
27. (S)-3-Hydroxybutanoyl-CoA <=> Acetoacetyl-CoA. (S)-3-Hydroxybutanoyl-CoA + NAD+ <=> Acetoacetyl-CoA + NADH + H+ (R01975, EC 1.1.1.35). Catalysed by 3-hydroxyacyl-CoA dehydrogenase / enoyl-CoA hydratase / 3-hydroxybutyryl-CoA epimerase / enoyl-CoA isomerase: SALB1_2452; 3-hydroxyacyl-CoA dehydrogenase: SALB1_2696.
28. Acetoacetyl-CoA <=> Acetyl-CoA. 2 Acetyl-CoA <=> CoA + Acetoacetyl-CoA (R00238, EC 2.3.1.16, 2.3.1.9). Catalysed by acetyl-CoA C-acetyltransferase: SALB1_2681, SALB1_1680, SALB1_0880, SALB1_0121; acetyl-CoA acyltransferase: SALB1_2453.

[Further reactions]
- Hexadecanoic acid <=> Palmitoyl-CoA. ATP + Hexadecanoic acid + CoA <=> AMP + Palmitoyl-CoA + Diphosphate (R01280, EC 6.2.1.3). Catalysed by long-chain-fatty-acid---CoA ligase: SALB1_0350, SALB1_0669.
- (S)-3-Hydroxybutanoyl-CoA <=> (R)-3-Hydroxybutanoyl-CoA (R03276, EC 5.1.2.3). Catalysed by 3-hydroxyacyl-CoA dehydrogenase / enoyl-CoA hydratase / 3-hydroxybutyryl-CoA epimerase / enoyl-CoA isomerase: SALB1_2452.
- Glutaryl-CoA => Crotonoyl-CoA. Glutaryl-CoA + FAD <=> FADH2 + Crotonoyl-CoA + CO2 (R02487, EC 1.3.8.6). Catalysed by glutaryl-CoA dehydrogenase: SALB1_2702.
- cis,cis-3,6-Dodecadienoyl-CoA <=> trans,cis-Lauro-2,6-dienoyl-CoA (R04756, EC 5.3.3.8). Catalysed by 3-hydroxyacyl-CoA dehydrogenase / enoyl-CoA hydratase / 3-hydroxybutyryl-CoA epimerase / enoyl-CoA isomerase: SALB1_2452.
- Primary alcohol <=> Aldehyde. Primary alcohol + NAD+ <=> Aldehyde + NADH + H+ (R00623, EC 1.1.1.1). Catalysed by S-(hydroxymethyl)glutathione dehydrogenase / alcohol dehydrogenase: SALB1_1388; alcohol dehydrogenase, propanol-preferring: SALB1_2191, SALB1_2987, SALB1_2988.
- Aldehyde <=> Fatty acid. Aldehyde + NAD+ + H2O <=> Fatty acid + NADH + H+ (R00631, EC 1.2.1.3). Catalysed by aldehyde dehydrogenase (NAD+): SALB1_0840, SALB1_1965.
- Fatty acid => omega-Hydroxy fatty acid. Fatty acid + Oxygen + 2 Reduced rubredoxin + 2 H+ <=> omega-Hydroxy fatty acid + 2 Oxidized rubredoxin + H2O (R01347, EC 1.14.15.3). Catalysed by alkane 1-monooxygenase: SALB1_1966.
- Oxidized rubredoxin => Reduced rubredoxin. 2 Reduced rubredoxin + NAD+ + H+ <=> 2 Oxidized rubredoxin + NADH (R02000, EC 1.18.1.1). Catalysed by rubredoxin---NAD+ reductase: SALB1_1968.
- Reduced rubredoxin + Alkane => Primary alcohol + Oxidized rubredoxin. Alkane + 2 Reduced rubredoxin + Oxygen + 2 H+ <=> 2 Oxidized rubredoxin + Primary alcohol + H2O (R02281, EC 1.14.15.3). Catalysed by alkane 1-monooxygenase: SALB1_1966.

The pathway described above: Fatty acid degradation - Salinisphaera sp. LB1
KEGG pathway saln00071
Class: Metabolism > Lipid metabolism

[Modules complete in this genome]
- beta-Oxidation, acyl-CoA synthesis (M00086)
- beta-Oxidation (M00087)
